(R)-pantothenate biosynthesis in Marinisporobacter balticus

Class: Cofactor biosynthesis. Proteins placed by automatic annotation (unreviewed entries).

Sub-pathway: (R)-pantoate from 3-methyl-2-oxobutanoate
Step 1 of 2: 3-methyl-2-oxobutanoate hydroxymethyltransferase (EC 2.1.2.11). Genes: panB (EV214_106102, A0A4R2L0Y1)
  (6R)-5,10-methylene-5,6,7,8-tetrahydrofolate + 3-methyl-2-oxobutanoate + H2O = 2-dehydropantoate + (6S)-5,6,7,8-tetrahydrofolate [RHEA:11824]

Sub-pathway: beta-alanine from L-aspartate
Step 1 of 1: aspartate 1-decarboxylase (EC 4.1.1.11). Genes: panD (EV214_106111, A0A4R2KX63)
  L-aspartate + H(+) = beta-alanine + CO2 [RHEA:19497]

Sub-pathway: (R)-pantothenate from (R)-pantoate and beta-alanine
Step 1 of 1: pantoate--beta-alanine ligase (AMP-forming) (EC 6.3.2.1). Genes: panC (EV214_11414, A0A4R2KMB4)
  (R)-pantoate + beta-alanine + ATP = (R)-pantothenate + AMP + diphosphate + H(+) [RHEA:10912]
